One subsystem of ecModel_batch_improved (Yeast-Species-GEMs, ec_Saccharomyces_eubayanus_GEM), a genome-scale metabolic model of Saccharomyces eubayanus: 30 reactions and 13 genes.

1. aldehyde dehydrogenase (3-aminopropanal, NAD), EC 1.2.1.3
   3-aminopropanal + H2O + NAD -> beta-alanine + 2 H+ + NADH  (cytoplasm)
   Genes: A0A0L8RDC9_SACEU or A0A0L8RDI5_SACEU

2. acetaldehyde dehydrogenase, EC 1.2.1.3
   acetaldehyde + H2O + NAD -> acetate + H+ + NADH  (cytoplasm)
   Genes: A0A0L8RDI5_SACEU or A0A0L8R9Z8_SACEU or A0A0L8RBL6_SACEU or A0A0L8RDC9_SACEU or A0A0L8RKK9_SACEU

3. 2-aminoadipate transaminase, EC 2.6.1.39, 2.6.1.57, 2.6.1.7
   2-oxoadipic acid + L-glutamate -> 2-oxoglutarate + L-2-aminoadipate  (cytoplasm)
   Genes: A0A0L8RLT0_SACEU or A0A0L8RIQ0_SACEU or A0A0L8RGJ0_SACEU

4. phenylalanine transaminase, EC 2.6.1.39, 2.6.1.57
   2-oxoglutarate + L-phenylalanine -> keto-phenylpyruvate + L-glutamate  (cytoplasm)
   Genes: A0A0L8RIQ0_SACEU

5. phenylpyruvate decarboxylase, EC 4.1.1.43
   H+ + keto-phenylpyruvate -> CO2 + phenylacetaldehyde  (cytoplasm)
   Genes: A0A0L8RP53_SACEU

6. aldehyde dehydrogenase (phenylacetaldehyde, NAD), EC 1.2.1.3
   H2O + NAD + phenylacetaldehyde -> 2 H+ + NADH + phenylacetic acid  (cytoplasm)
   Genes: A0A0L8RDI5_SACEU

7. tryptophan transaminase, EC 2.6.1.57, 2.6.1.7
   keto-phenylpyruvate + L-tryptophan -> indole-3-pyruvate + L-phenylalanine  (cytoplasm)
   Genes: Saccharomyces_eubayanus@Seq_3768

8. phenylalanine transaminase, EC 2.6.1.57, 2.6.1.7
   L-phenylalanine + pyruvate -> keto-phenylpyruvate + L-alanine  (cytoplasm)
   Genes: Saccharomyces_eubayanus@Seq_3768

9. phenylalanine transaminase (reversible), EC 2.6.1.39, 2.6.1.57
   keto-phenylpyruvate + L-glutamate -> 2-oxoglutarate + L-phenylalanine  (cytoplasm)
   Genes: A0A0L8RIQ0_SACEU

10. tryptophan transaminase, EC 2.6.1.39, 2.6.1.57
   2-oxoglutarate + L-tryptophan -> indole-3-pyruvate + L-glutamate  (cytoplasm)
   Genes: A0A0L8RIQ0_SACEU

11. histidinol-phosphate transaminase, EC 2.6.1.9
   3-(imidazol-4-yl)-2-oxopropyl dihydrogen phosphate + L-glutamate -> 2-oxoglutarate + L-histidinol phosphate  (cytoplasm)
   Genes: A0A0L8RH64_SACEU

12. 2-aminoadipate transaminase (reversible), EC 2.6.1.39, 2.6.1.57, 2.6.1.7
   2-oxoglutarate + L-2-aminoadipate -> 2-oxoadipic acid + L-glutamate  (cytoplasm)
   Genes: A0A0L8RLT0_SACEU or A0A0L8RIQ0_SACEU or A0A0L8RGJ0_SACEU

13. tyrosine transaminase, EC 2.6.1.39, 2.6.1.57
   3-(4-hydroxyphenyl)pyruvate + L-glutamate -> 2-oxoglutarate + L-tyrosine  (cytoplasm)
   Genes: A0A0L8RIQ0_SACEU

14. tyrosine transaminase (reversible), EC 2.6.1.39, 2.6.1.57
   2-oxoglutarate + L-tyrosine -> 3-(4-hydroxyphenyl)pyruvate + L-glutamate  (cytoplasm)
   Genes: A0A0L8RIQ0_SACEU

15. tyrosine transaminase, EC 2.6.1.57, 2.6.1.7
   3-(4-hydroxyphenyl)pyruvate + L-alanine -> L-tyrosine + pyruvate  (cytoplasm)
   Genes: Saccharomyces_eubayanus@Seq_3768

16. tyrosine transaminase (reversible), EC 2.6.1.57, 2.6.1.7
   L-tyrosine + pyruvate -> 3-(4-hydroxyphenyl)pyruvate + L-alanine  (cytoplasm)
   Genes: Saccharomyces_eubayanus@Seq_3768

17. phenylalanine transaminase (reversible), EC 2.6.1.57, 2.6.1.7
   keto-phenylpyruvate + L-alanine -> L-phenylalanine + pyruvate  (cytoplasm)
   Genes: Saccharomyces_eubayanus@Seq_3768

18. aspartate transaminase (reversible) (arm)
   L-glutamate + oxaloacetate -> pmet_r_0216_REV  (cytoplasm)
   Genes: A0A0L8REV9_SACEU or A0A0L8RFL6_SACEU

19. aspartate transaminase (reversible) (No1)
   4.8393e-07 prot_A0A0L8REV9 + pmet_r_0216_REV -> 2-oxoglutarate + L-aspartate  (cytoplasm)
   Genes: A0A0L8REV9_SACEU

20. aspartate transaminase (arm)
   2-oxoglutarate + L-aspartate -> pmet_r_0216  (cytoplasm)
   Genes: A0A0L8REV9_SACEU or A0A0L8RFL6_SACEU

21. aspartate transaminase (No1)
   pmet_r_0216 + 8.6266e-07 prot_A0A0L8REV9 -> L-glutamate + oxaloacetate  (cytoplasm)
   Genes: A0A0L8REV9_SACEU

22. aspartate transaminase (No2)
   pmet_r_0216 + 8.6266e-07 prot_A0A0L8RFL6 -> L-glutamate + oxaloacetate  (cytoplasm)
   Genes: A0A0L8RFL6_SACEU

23. L-erythro-4-hydroxyglutamate:2-oxoglutarate aminotransferase (No1)
   2-oxoglutarate + erythro-4-hydroxy-L-glutamic acid + 8.6266e-07 prot_A0A0L8REV9 -> 4-hydroxy-2-oxoglutarate + L-glutamate  (cytoplasm)
   Genes: A0A0L8REV9_SACEU

24. aspartate transaminase (reversible) (No2)
   4.8393e-07 prot_A0A0L8RFL6 + pmet_r_0216_REV -> 2-oxoglutarate + L-aspartate  (cytoplasm)
   Genes: A0A0L8RFL6_SACEU

25. aspartate transaminase (No1)
   L-glutamate [mitochondrion] + oxaloacetate [mitochondrion] + 4.8393e-07 prot_A0A0L8RFL6 [cytoplasm] -> 2-oxoglutarate [mitochondrion] + L-aspartate [mitochondrion]
   Genes: A0A0L8RFL6_SACEU

26. L-erythro-4-hydroxyglutamate:2-oxoglutarate aminotransferase (No1)
   2-oxoglutarate [mitochondrion] + erythro-4-hydroxy-L-glutamic acid [mitochondrion] + 8.6266e-07 prot_A0A0L8RFL6 [cytoplasm] -> 4-hydroxy-2-oxoglutarate [mitochondrion] + L-glutamate [mitochondrion]
   Genes: A0A0L8RFL6_SACEU

27. aspartate transaminase (No1)
   2-oxoglutarate [peroxisome] + L-aspartate [peroxisome] + 8.6266e-07 prot_A0A0L8REV9 [cytoplasm] -> L-glutamate [peroxisome] + oxaloacetate [peroxisome]
   Genes: A0A0L8REV9_SACEU

28. tyrosine transaminase (No1)
   3-(4-hydroxyphenyl)pyruvate [peroxisome] + L-glutamate [peroxisome] + 1.9841e-05 prot_A0A0L8REV9 [cytoplasm] -> 2-oxoglutarate [peroxisome] + L-tyrosine [peroxisome]
   Genes: A0A0L8REV9_SACEU

29. L-erythro-4-hydroxyglutamate:2-oxoglutarate aminotransferase (No1)
   2-oxoglutarate [peroxisome] + erythro-4-hydroxy-L-glutamic acid [peroxisome] + 8.6266e-07 prot_A0A0L8REV9 [cytoplasm] -> 4-hydroxy-2-oxoglutarate [peroxisome] + L-glutamate [peroxisome]
   Genes: A0A0L8REV9_SACEU

30. aspartate transaminase (reversible) (No1)
   L-glutamate [peroxisome] + oxaloacetate [peroxisome] + 4.8393e-07 prot_A0A0L8REV9 [cytoplasm] -> 2-oxoglutarate [peroxisome] + L-aspartate [peroxisome]
   Genes: A0A0L8REV9_SACEU

Subsystem: Phenylalanine metabolism